# RNA biosynthesis > RNA polymerase II-dependent transcription > transcription initiation > SNAP snRNA transcription factor complex

Organism: Glycine max
Source: MapMan bin assignment (MapMan store resource 533)

RNA biosynthesis > RNA polymerase II-dependent transcription > transcription initiation > SNAP snRNA transcription factor complex > component SNAPC1 (1):
LOC100811149

RNA biosynthesis > RNA polymerase II-dependent transcription > transcription initiation > SNAP snRNA transcription factor complex > component SNAPC3/SRD2 (2):
glyma.17g003800 LOC100802470

RNA biosynthesis > RNA polymerase II-dependent transcription > transcription initiation > SNAP snRNA transcription factor complex > component SNAPC4 (2):
LOC778073, LOC100818474

Identifier: 15.3.3.7
Parent bin: RNA biosynthesis > RNA polymerase II-dependent transcription > transcription initiation
Child terms with annotated genes: RNA biosynthesis > RNA polymerase II-dependent transcription > transcription initiation > SNAP snRNA transcription factor complex > component SNAPC1 (1); RNA biosynthesis > RNA polymerase II-dependent transcription > transcription initiation > SNAP snRNA transcription factor complex > component SNAPC3/SRD2 (2); RNA biosynthesis > RNA polymerase II-dependent transcription > transcription initiation > SNAP snRNA transcription factor complex > component SNAPC4 (2)
